Organism: Strongylocentrotus purpuratus. Proteins placed by automatic annotation (unreviewed entries).

Sub-pathway: dUMP from dCTP (dUTP route)
Step 2 of 2: dUTP diphosphatase (EC 3.6.1.23). Genes: LOC115919171 (A0A7M7MZW8), LOC574856 (A0A7M7NWA4)
  dUTP + H2O = dUMP + diphosphate + H(+) [RHEA:10248]

Pathway: dUMP biosynthesis (pyrimidine metabolism) in Strongylocentrotus purpuratus.
